A KEGG organism pathway
Organism: Acaryochloris marina (Prokaryotes > Bacteria > Cyanobacteriota > Acaryochloris)
Genes are placed on KEGG's reference pathway by orthology. The organism may not use every step.

Reaction sequence 1
(1) D-Fructose 6-phosphate => D-Glucosamine 6-phosphate. L-Glutamine + D-Fructose 6-phosphate <=> L-Glutamate + D-Glucosamine 6-phosphate (R00768, EC 2.6.1.16). Catalysed by glutamine---fructose-6-phosphate transaminase (isomerizing): glmS (AM1_2375), glmS (AM1_4569).
(2) D-Glucosamine 6-phosphate <=> alpha-D-Glucosamine 1-phosphate. alpha-D-Glucosamine 1-phosphate <=> D-Glucosamine 6-phosphate (R02060, EC 5.4.2.10). Catalysed by phosphoglucosamine mutase: glmM (AM1_3435).
(3) alpha-D-Glucosamine 1-phosphate => N-Acetyl-alpha-D-glucosamine 1-phosphate. Acetyl-CoA + alpha-D-Glucosamine 1-phosphate <=> CoA + N-Acetyl-alpha-D-glucosamine 1-phosphate (R05332, EC 2.3.1.157). Catalysed by bifunctional UDP-N-acetylglucosamine pyrophosphorylase / glucosamine-1-phosphate N-acetyltransferase: glmU (AM1_4868).
(4) N-Acetyl-alpha-D-glucosamine 1-phosphate => UDP-N-acetyl-alpha-D-glucosamine. UTP + N-Acetyl-alpha-D-glucosamine 1-phosphate <=> Diphosphate + UDP-N-acetyl-alpha-D-glucosamine (R00416, EC 2.7.7.23). Catalysed by bifunctional UDP-N-acetylglucosamine pyrophosphorylase / glucosamine-1-phosphate N-acetyltransferase: glmU.
(5) UDP-N-acetyl-alpha-D-glucosamine => UDP-N-acetyl-3-(1-carboxyvinyl)-D-glucosamine. Phosphoenolpyruvate + UDP-N-acetyl-alpha-D-glucosamine <=> UDP-N-acetyl-3-(1-carboxyvinyl)-D-glucosamine + Orthophosphate (R00660, EC 2.5.1.7). Catalysed by UDP-N-acetylglucosamine 1-carboxyvinyltransferase: murA (AM1_0943).
(6) UDP-N-acetyl-3-(1-carboxyvinyl)-D-glucosamine => UDP-N-acetylmuramate. UDP-N-acetylmuramate + NAD+ <=> UDP-N-acetyl-3-(1-carboxyvinyl)-D-glucosamine + NADH + H+ (R03191, EC 1.3.1.98). Catalysed by UDP-N-acetylmuramate dehydrogenase: murB (AM1_1799). Alternatively: UDP-N-acetylmuramate + NADP+ <=> UDP-N-acetyl-3-(1-carboxyvinyl)-D-glucosamine + NADPH + H+ (R03192, EC 1.3.1.98). Catalysed by UDP-N-acetylmuramate dehydrogenase: murB.

Reaction sequence 2
(1) alpha-D-Glucose => alpha-D-Glucose 6-phosphate. ATP + alpha-D-Glucose <=> ADP + alpha-D-Glucose 6-phosphate (R01786, EC 2.7.1.2). Catalysed by glucokinase: glk (AM1_0140); glucokinase: AM1_2913. Alternatively: Polyphosphate + alpha-D-Glucose <=> Polyphosphate + alpha-D-Glucose 6-phosphate (R02189, EC 2.7.1.63). Catalysed by polyphosphate glucokinase: ppgK (AM1_3815).
(2) alpha-D-Glucose 6-phosphate <=> D-Glucose 1-phosphate. D-Glucose 1-phosphate <=> alpha-D-Glucose 6-phosphate (R00959, EC 5.4.2.2). Catalysed by phosphoglucomutase: AM1_5123.
(3) D-Glucose 1-phosphate <=> UDP-glucose. UTP + D-Glucose 1-phosphate <=> Diphosphate + UDP-glucose (R00289, EC 2.7.7.9). Catalysed by UTP---glucose-1-phosphate uridylyltransferase: mpg (AM1_2527).

Reaction sequence 3
(1) D-Fructose 6-phosphate <=> D-Mannose 6-phosphate. D-Mannose 6-phosphate <=> D-Fructose 6-phosphate (R00772, EC 5.3.1.8). Catalysed by mannose-6-phosphate isomerase: AM1_1415, AM1_5743.
(2) D-Mannose 6-phosphate <=> D-Mannose 1-phosphate (R01818, EC 5.4.2.8). Catalysed by mannose-1-phosphate guanylyltransferase / phosphomannomutase: AM1_2170.
(3) D-Mannose 1-phosphate <=> GDP-mannose. GTP + D-Mannose 1-phosphate <=> Diphosphate + GDP-mannose (R00885, EC 2.7.7.13). Catalysed by mannose-1-phosphate guanylyltransferase: mpg, AM1_3169, AM1_4547; mannose-1-phosphate guanylyltransferase / phosphomannomutase: AM1_2170.

Reaction sequence 4
(1) UDP-glucose => UDP-glucuronate. UDP-glucose + H2O + 2 NAD+ <=> UDP-glucuronate + 2 NADH + 2 H+ (R00286, EC 1.1.1.22). Catalysed by UDPglucose 6-dehydrogenase: tuaD (AM1_2366).
(2) UDP-glucuronate <=> UDP-D-galacturonate (R01385, EC 5.1.3.6). Catalysed by UDP-glucuronate 4-epimerase: AM1_0393.

Further reactions
1,6-Anhydro-N-acetyl-beta-muramate => N-Acetylmuramic acid 6-phosphate. ATP + 1,6-Anhydro-N-acetyl-beta-muramate + H2O <=> ADP + N-Acetylmuramic acid 6-phosphate (R12755, EC 2.7.1.170). Catalysed by anhydro-N-acetylmuramic acid kinase: anmK (AM1_2840).
UDP-glucuronate => UDP-D-xylose. UDP-glucuronate <=> UDP-D-xylose + CO2 (R01384, EC 4.1.1.35). Catalysed by UDP-glucuronate decarboxylase: AM1_2365.
UDP-glucose <=> UDP-alpha-D-galactose (R00291, EC 5.1.3.2). Catalysed by UDP-glucose 4-epimerase: AM1_2191, AM1_3609, AM1_4473, galE (AM1_5577).
UDP-N-acetyl-alpha-D-glucosamine <=> UDP-N-acetyl-D-mannosamine (R00420, EC 5.1.3.14). Catalysed by UDP-N-acetylglucosamine 2-epimerase (non-hydrolysing): wecB (AM1_3118).
N-Acetyl-D-glucosamine <=> N-Acetyl-D-mannosamine (R01207, EC 5.1.3.8). Catalysed by N-acylglucosamine 2-epimerase: AM1_3842.
N-Acetyl-D-glucosamine 6-phosphate => D-Glucosamine 6-phosphate. N-Acetyl-D-glucosamine 6-phosphate + H2O <=> D-Glucosamine 6-phosphate + Acetate (R02059, EC 3.5.1.25). Catalysed by N-acetylglucosamine-6-phosphate deacetylase: nagA (AM1_0855).
N-Acetylmuramic acid 6-phosphate <=> N-Acetyl-D-glucosamine 6-phosphate. (R)-Lactate + N-Acetyl-D-glucosamine 6-phosphate <=> N-Acetylmuramic acid 6-phosphate + H2O (R08555, EC 4.2.1.126). Catalysed by N-acetylmuramic acid 6-phosphate etherase: AM1_2017.
alpha-D-Glucose 6-phosphate <=> beta-D-Fructose 6-phosphate (R02740, EC 5.3.1.9). Catalysed by glucose-6-phosphate isomerase: pgi (AM1_4272); transaldolase / glucose-6-phosphate isomerase: tal (AM1_6318).
alpha-D-Glucose 6-phosphate <=> D-Fructose 6-phosphate (R13199, EC 5.3.1.9). Catalysed by glucose-6-phosphate isomerase: pgi; transaldolase / glucose-6-phosphate isomerase: tal.
D-Glucose 1-phosphate <=> ADP-glucose. ATP + D-Glucose 1-phosphate <=> Diphosphate + ADP-glucose (R00948, EC 2.7.7.27). Catalysed by glucose-1-phosphate adenylyltransferase: glgC (AM1_1929), glgC (AM1_2282).
D-Glucose 1-phosphate <=> CDP-glucose. CTP + D-Glucose 1-phosphate <=> Diphosphate + CDP-glucose (R00956, EC 2.7.7.33). Catalysed by glucose-1-phosphate cytidylyltransferase: rfbF (AM1_2188).
D-Glucose 1-phosphate => dTDP-glucose. dTTP + D-Glucose 1-phosphate <=> Diphosphate + dTDP-glucose (R02328, EC 2.7.7.24). Catalysed by glucose-1-phosphate thymidylyltransferase: rfbA (AM1_0404).
UDP-glucose => UDP-6-sulfoquinovose. UDP-glucose + Sulfite <=> UDP-6-sulfoquinovose + H2O (R05775, EC 3.13.1.1). Catalysed by UDP-sulfoquinovose synthase: AM1_2812.
D-Fructose => D-Fructose 6-phosphate. ATP + D-Fructose <=> ADP + D-Fructose 6-phosphate (R00760, EC 2.7.1.4). Catalysed by fructokinase: AM1_3943.

Compounds on the reference map, across all species
UDP-glucose; D-Glucose; UDP-N-acetyl-alpha-D-glucosamine; UDP-alpha-D-galactose; D-Fructose 6-phosphate; D-Fructose; GDP-mannose; D-Glucose 1-phosphate; N-Acetyl-D-glucosamine; D-Mannose; UDP-glucuronate; D-Xylose; UDP-D-xylose; D-Glucuronate; UDP-N-acetyl-D-galactosamine; D-Arabinose; L-Arabinose; alpha-D-Glucose; D-Mannose 6-phosphate; GDP-L-fucose; D-Glucosamine; D-Galacturonate; D-Glucosamine 6-phosphate; N-Acetyl-D-glucosamine 6-phosphate; GDP-glucose; alpha-D-Galactose 1-phosphate; Chitin; ADP-glucose; CDP-glucose; UDP-D-galacturonate; D-Mannose 1-phosphate; N-Acetyl-D-mannosamine; alpha-D-Glucose 6-phosphate; Pectin; Chitosan; dTDP-glucose; UDP-L-arabinose; GDP-D-mannuronate; alpha-D-Galactose; L-Fucose; UDP-N-acetylmuramate; N-Acetyl-D-galactosamine; UDP-N-acetyl-D-mannosamine; UDP-apiose; Chitobiose; D-Galactosamine; GDP-L-galactose; 1,4-beta-D-Xylan; Arabinan; N-Acetylmuramate; L-Fucose 1-phosphate; UDP-alpha-D-galactofuranose; alpha-D-Xylose 1-phosphate; beta-L-Arabinose 1-phosphate; 1-Phospho-alpha-D-galacturonate; N-Acetyl-D-mannosamine 6-phosphate; N-Acetyl-alpha-D-glucosamine 1-phosphate; UDP-N-acetyl-3-(1-carboxyvinyl)-D-glucosamine; D-Glucuronate 1-phosphate; D-Glucosaminide; alpha-D-Glucosamine 1-phosphate; N-Acetyl-D-galactosamine 6-phosphate; D-Galactosamine 6-phosphate; UDP-6-sulfoquinovose; GDP-L-gulose; alpha-D-Arabinopyranose 1-phosphate; N-Acetylmuramic acid 6-phosphate; GDP-D-arabinopyranose; N-Acetyl-alpha-D-galactosamine 1-phosphate; UDP-L-arabinofuranose; 1,6-Anhydro-N-acetyl-beta-muramate; N-Acetylmuramic acid alpha-1-phosphate; alpha-D-Galactosamine 1-phosphate

The pathway described above: Amino sugar and nucleotide sugar metabolism - Acaryochloris marina
KEGG pathway amr00520
Class: Metabolism > Glycan biosynthesis and metabolism

Modules complete in this genome
UDP-Glc biosynthesis, Glc => UDP-Glc (M00549)
UDP-GlcNAc biosynthesis, prokaryotes, Fru-6P => UDP-GlcNAc (M00909)
UDP-MurNAc biosynthesis, Fru-6P => UDP-MurNAc (M00995)
UDP-GlcA/GalA biosynthesis, UDP-Glc => UDP-GlcA => UDP-GalA (M00999)
GDP-Man biosynthesis, Fru-6P => GDP-Man (M01000)

Related pathways
Glycolysis / Gluconeogenesis; Pentose and glucuronate interconversions; Fructose and mannose metabolism; Galactose metabolism; Ascorbate and aldarate metabolism; Starch and sucrose metabolism; Streptomycin biosynthesis; Polyketide sugar unit biosynthesis; Acarbose and validamycin biosynthesis; Lipopolysaccharide biosynthesis; Biosynthesis of various nucleotide sugars; Peptidoglycan biosynthesis
